Organism: Hyphomonas beringensis. Proteins placed by automatic annotation (unreviewed entries).

Member: tRNA (guanine(46)-N(7))-methyltransferase (EC 2.1.1.33). Genes: trmB (HY29_10320, A0A062UDI0)
  guanosine(46) in tRNA + S-adenosyl-L-methionine = N(7)-methylguanosine(46) in tRNA + S-adenosyl-L-homocysteine [RHEA:42708]

Pathway: N(7)-methylguanine-tRNA biosynthesis (trna modification) in Hyphomonas beringensis.
